480036.3 (emmamglass/ProbioticsAndWomensHealth): Atrazine degradation
Organism: Nocardia blacklockiae
3 reactions and 2 genes.
The model file names no subsystems; reactions are grouped by the subsystem or pathway that their identifiers have in BiGG, VMH, KEGG or MetaCyc, so a group may be only a fragment of its pathway.
Identifiers like ssm:Spirs_1220 are KEGG genes, often of other species, which seem to stand in for this genome's matching genes.

1. 4-(Ethylamino)-2-Hydroxy-6-(Isopropylamino)-1,3,5-Triazine Ethylaminohydrolase (rxn03845_c), EC 3.5.4.43, 3.5.99.3
   Hydroxyatrazine + H2O + H+ <-> N-Isopropylammelide + Ethylamine  (cytosol)
   Genes: ssm:Spirs_1220

2. 4-(Ethylamino)-2-Hydroxy-6-(Isopropylamino)-1,3,5-Triazine Ethylaminohydrolase (rxn07177_c), EC 3.5.99.3
   2-Chloro-4-hydroxy-6-amino-1,3,5-triazine + H2O <-> Ammelide + H+ + Cl-  (cytosol)
   Genes: ssm:Spirs_1220

3. Cyanuric acid amidohydrolase (rxn03847_c), EC 3.5.2.15
   Cyanuric acid + 2 H2O -> Biuret + H+ + H2CO3  (cytosol)
   Genes: gor:KTR9_4373

Genes: ssm:Spirs_1220, gor:KTR9_4373